Iron-sulfur cluster biosynthesis in Marinomonas profundimaris

Class: Cofactor biosynthesis. Proteins placed by automatic annotation (unreviewed entries).

Member: cysteine desulfurase (EC 2.8.1.7). Genes: iscS (D104_00075, W1RZF7)
  (sulfur carrier)-H + L-cysteine = (sulfur carrier)-SH + L-alanine [RHEA:43892]
